Trehalose biosynthesis in Gossypium raimondii

Class: Glycan biosynthesis. Proteins placed by automatic annotation (unreviewed entries).

Member: trehalose-phosphatase (EC 3.1.3.12). Genes: B456_003G038300 (A0A0D2MJ05), B456_003G169300 (A0A0D2P2S7), B456_007G240600 (A0A0D2PE90), B456_008G216700 (A0A0D2PZB0), B456_006G200800 (A0A0D2QDH5), B456_002G219000 (A0A0D2QGY6), B456_008G104600 (A0A0D2RD71), B456_003G113900 (A0A0D2RKN1), B456_008G270100 (A0A0D2T7Q0), B456_008G236800 (A0A0D2TBI6), B456_009G238600 (A0A0D2TQI2), B456_010G042600 (A0A0D2U603)
  alpha,alpha-trehalose 6-phosphate + H2O = alpha,alpha-trehalose + phosphate [RHEA:23420]
